Arabinogalactan biosynthesis - Mycobacterium - Corynebacterium camporealensis
KEGG pathway ccj00572
Organism: Corynebacterium camporealensis (Prokaryotes > Bacteria > Actinomycetota > Corynebacterium)
Derived from the reference map by orthology, which does not show that the pathway is active here.
Class: Metabolism > Glycan biosynthesis and metabolism

[Galactofuranan biosynthesis, decaprenyl phosphate + UDP-GlcNAc (+ dTDP-Rha/UDP-Galf) => GL-5 (module M00888, complete in this genome)]
(1) Decaprenol phosphate + UDP-N-acetyl-D-glucosamine => GlcNAc-pyrophosphoryldecaprenol. UDP-N-acetyl-D-glucosamine + Decaprenol phosphate <=> UMP + GlcNAc-pyrophosphoryldecaprenol (R12075, EC 2.7.8.35). Catalysed by UDP-GlcNAc:undecaprenyl-phosphate/decaprenyl-phosphate GlcNAc-1-phosphate transferase: wbcO (UL81_04960).
(2) GlcNAc-pyrophosphoryldecaprenol + dTDP-L-rhamnose => Rhamnosyl-N-acetyl-glucosaminyl-decaprenyl diphosphate. dTDP-L-rhamnose + GlcNAc-pyrophosphoryldecaprenol <=> dTDP + Rhamnosyl-N-acetyl-glucosaminyl-decaprenyl diphosphate (R12077, EC 2.4.1.289). Catalysed by N-acetylglucosaminyl-diphospho-decaprenol L-rhamnosyltransferase: wbbL (UL81_03050).
(3) Rhamnosyl-N-acetyl-glucosaminyl-decaprenyl diphosphate + UDP-alpha-D-galactofuranose => Glycolipid 3. UDP-alpha-D-galactofuranose + Rhamnosyl-N-acetyl-glucosaminyl-decaprenyl diphosphate <=> UDP + Glycolipid 3 (R12078, EC 2.4.1.287). Catalysed by rhamnopyranosyl-N-acetylglucosaminyl-diphospho-decaprenol beta-1,3/1,4-galactofuranosyltransferase: glfT1 (UL81_00580).
(4) Glycolipid 3 => Glycolipid 4. UDP-alpha-D-galactofuranose + Glycolipid 3 <=> UDP + Glycolipid 4 (R12079, EC 2.4.1.287). Catalysed by rhamnopyranosyl-N-acetylglucosaminyl-diphospho-decaprenol beta-1,3/1,4-galactofuranosyltransferase: glfT1.
(5) Glycolipid 4 => Glycolipid 5. UDP-alpha-D-galactofuranose + Glycolipid 4 <=> UDP + Glycolipid 5 (R12080, EC 2.4.1.288). Catalysed by galactofuranosylgalactofuranosylrhamnosyl-N-acetylglucosaminyl-diphospho-decaprenol beta-1,5/1,6-galactofuranosyltransferase: UL81_10735.

[Other genes on the map]
- aftA (UL81_00540): Arabinofuranosyltransferase N terminal/Arabinofuranosyltransferase [K13686; EC 2.4.2.46]

[Modules complete in this genome]
- Galactofuranan biosynthesis, decaprenyl phosphate + UDP-GlcNAc (+ dTDP-Rha/UDP-Galf) => GL-5 (M00888)
